Urate degradation in Algicella marina

Class: Purine metabolism. Proteins placed by automatic annotation (unreviewed entries).

Other members. Genes: puuE (GO499_16470, A0A6P1T169)
